Organism: Homo sapiens

Components:
- GXYLT2 (Glucoside xylosyltransferase 2, UniProt A0PJZ3)
- BST1 (ADP-ribosyl cyclase/cyclic ADP-ribose hydrolase 2, UniProt Q10588)
- SLC24A3 (Sodium/potassium/calcium exchanger 3, UniProt Q9HC58)

hu.MAP: huMAP3_11765.1
Evidence: machine learning method evidence used in automatic assertion (ECO:0008004)

Complex: Predicted complex BST1-GXYLT2-SLC24A3
Complex Portal accession: CPX-17598